Organism: Pyrobaculum ferrireducens. Proteins placed by automatic annotation (unreviewed entries).

Sub-pathway: riboflavin from 2-hydroxy-3-oxobutyl phosphate and 5-amino-6-(D-ribitylamino)uracil
Step 1 of 2: 6,7-dimethyl-8-ribityllumazine synthase (EC 2.5.1.78). Genes: ribH (P186_1314, G7VDF8)
  (2S)-2-hydroxy-3-oxobutyl phosphate + 5-amino-6-(D-ribitylamino)uracil = 6,7-dimethyl-8-(1-D-ribityl)lumazine + phosphate + 2 H2O + H(+) [RHEA:26152]
Step 2 of 2: riboflavin synthase (EC 2.5.1.9). Genes: P186_0256 (G7VFA0)
  2 6,7-dimethyl-8-(1-D-ribityl)lumazine + H(+) = 5-amino-6-(D-ribitylamino)uracil + riboflavin [RHEA:20772]

Not placed at a step:
Member: 2,5-diamino-6-(ribosylamino)-4(3H)-pyrimidinone 5'-phosphate reductase (EC 1.1.1.302). Genes: P186_1547 (G7VFG0)
  2,5-diamino-6-(1-D-ribitylamino)pyrimidin-4(3H)-one 5'-phosphate + NADP(+) = 2,5-diamino-6-(1-D-ribosylamino)pyrimidin-4(3H)-one 5'-phosphate + NADPH + H(+) [RHEA:27278]
  2,5-diamino-6-(1-D-ribitylamino)pyrimidin-4(3H)-one 5'-phosphate + NAD(+) = 2,5-diamino-6-(1-D-ribosylamino)pyrimidin-4(3H)-one 5'-phosphate + NADH + H(+) [RHEA:27274]
Other members. Genes: P186_1546 (G7VFF9)

Pathway: riboflavin biosynthesis (cofactor biosynthesis) in Pyrobaculum ferrireducens.
